Ubiquinone biosynthesis in Paraburkholderia humisilvae

Class: Cofactor biosynthesis. Proteins placed by automatic annotation (unreviewed entries).

Member: chorismate lyase (EC 4.1.3.40). Genes: ubiC (LMG29542_06532, A0A6J5F1H1)
  chorismate = 4-hydroxybenzoate + pyruvate [RHEA:16505]
Member: 4-hydroxybenzoate polyprenyltransferase (EC 2.5.1.39). Genes: ubiA (LMG29542_07648, A0A6J5F991)
  all-trans-octaprenyl diphosphate + 4-hydroxybenzoate = 4-hydroxy-3-(all-trans-octaprenyl)benzoate + diphosphate [RHEA:27782]
Member: 2-methoxy-6-polyprenyl-1,4-benzoquinol methylase (EC 2.1.1.201); demethylmenaquinone methyltransferase (EC 2.1.1.163). Genes: ubiE (LMG29542_03224, A0A6J5DYL1)
  a 2-methoxy-6-(all-trans-polyprenyl)benzene-1,4-diol + S-adenosyl-L-methionine = a 5-methoxy-2-methyl-3-(all-trans-polyprenyl)benzene-1,4-diol + S-adenosyl-L-homocysteine + H(+) [RHEA:28286]
  a 2-demethylmenaquinol + S-adenosyl-L-methionine = a menaquinol + S-adenosyl-L-homocysteine + H(+) [RHEA:42640]
Member: 4-hydroxy-3-polyprenylbenzoate decarboxylase (EC 4.1.1.98). Genes: ubiD (LMG29542_00189, A0A6J5CZI8)
  a 4-hydroxy-3-(all-trans-polyprenyl)benzoate + H(+) = a 2-(all-trans-polyprenyl)phenol + CO2 [RHEA:41680]
Member: 3-demethylubiquinol 3-O-methyltransferase (EC 2.1.1.64); 2-polyprenyl-6-hydroxyphenol methylase (EC 2.1.1.222). Genes: ubiG (LMG29542_05195, A0A6J5EKN0)
  a 3-demethylubiquinol + S-adenosyl-L-methionine = a ubiquinol + S-adenosyl-L-homocysteine + H(+) [RHEA:44380]
  a 3-(all-trans-polyprenyl)benzene-1,2-diol + S-adenosyl-L-methionine = a 2-methoxy-6-(all-trans-polyprenyl)phenol + S-adenosyl-L-homocysteine + H(+) [RHEA:31411]
Member: 3-demethoxyubiquinol 3-hydroxylase (EC 1.14.99.60). Genes: coq7 (LMG29542_04596, A0A6J5EDT7)
  a 5-methoxy-2-methyl-3-(all-trans-polyprenyl)benzene-1,4-diol + AH2 + O2 = a 3-demethylubiquinol + A + H2O [RHEA:50908]
Other members. Genes: ubiJ (LMG29542_03222, A0A6J5DWH3), ubiB_1 (LMG29542_03221, A0A6J5DWX6), ubiI (LMG29542_03653, A0A6J5DZX2), ubiK (LMG29542_05784, A0A6J5ESC8), ubiH (LMG29542_05949, A0A6J5ET07)
